Organism: Chryseobacterium polytrichastri. Proteins placed by automatic annotation (unreviewed entries).

Sub-pathway: (S)-malate from fumarate
Step 1 of 1: fumarate hydratase (EC 4.2.1.2). Genes: fumC (SAMN05444267_103513, A0A1M7G974)
  (S)-malate = fumarate + H2O [RHEA:12460]

Sub-pathway: oxaloacetate from (S)-malate (quinone route)
Step 1 of 1: malate dehydrogenase (quinone) (EC 1.1.5.4). Genes: mqo (SAMN05444267_100997, A0A1M6WGS8)
  (S)-malate + a quinone = a quinol + oxaloacetate [RHEA:46012]

Sub-pathway: isocitrate from oxaloacetate
Step 1 of 2: citrate synthase (unknown stereospecificity) (EC 2.3.3.16); citrate (Si)-synthase (EC 2.3.3.1). Genes: SAMN05444267_105327 (A0A1M7JLY0)
  oxaloacetate + acetyl-CoA + H2O = citrate + CoA + H(+) [RHEA:16845]
Step 2 of 2: aconitate hydratase (EC 4.2.1.3). Genes: SAMN05444267_101335 (A0A1M6YGK2)
  citrate = D-threo-isocitrate [RHEA:10336]

Sub-pathway: succinate from succinyl-CoA (ligase route)
Step 1 of 1: succinate--CoA ligase (ADP-forming) (EC 6.2.1.5); succinate--CoA ligase (GDP-forming) (EC 6.2.1.4). Genes: sucD (SAMN05444267_100612, A0A1M6U175), sucC (SAMN05444267_103017, A0A1M7F128)
  succinate + ATP + CoA = succinyl-CoA + ADP + phosphate [RHEA:17661]
  GTP + succinate + CoA = succinyl-CoA + GDP + phosphate [RHEA:22120]

Pathway: tricarboxylic acid cycle (carbohydrate metabolism) in Chryseobacterium polytrichastri.
